Cryptococcus neoformans var. grubii H99 (sysyboom/iCNG99): Valine, leucine and isoleucine degradation
Organism: Cryptococcus neoformans
49 reactions and 40 genes.

1. 2-methylpropanoyl-CoA:(acceptor) 2,3-oxidoreductase, EC 1.3.8.1, 1.3.8.5, 1.3.8.7, 1.3.99.-
   Acceptor + 2-Methylpropanoyl-CoA <=> Reduced acceptor + 2-Methylprop-2-enoyl-CoA  (mitochondria)
   Genes: CNAG_06431 or CNAG_02562 or CNAG_04688
   Note: homology;annotation

2. (S)-2-methylbutanoyl-CoA:acceptor 2,3-oxidoreductase, EC 1.3.8.1, 1.3.8.5, 1.3.8.7
   Acceptor + (S)-2-Methylbutanoyl-CoA <=> Reduced acceptor + 2-Methylbut-2-enoyl-CoA  (mitochondria)
   Genes: CNAG_06431 or CNAG_02562 or CNAG_04688
   Note: homology;annotation

3. (2S,3S)-3-Hydroxy-2-methylbutanoyl-CoA hydro-liase, EC 4.2.1.17
   (2S,3S)-3-Hydroxy-2-methylbutanoyl-CoA <=> H2O + 2-Methylbut-2-enoyl-CoA  (mitochondria)
   Genes: CNAG_04531
   Note: homology;annotation

4. (S)-3-Hydroxyisobutyryl-CoA hydro-lyase, EC 4.2.1.17
   H2O + 2-Methylprop-2-enoyl-CoA <=> (S)-3-Hydroxyisobutyryl-CoA  (mitochondria)
   Genes: CNAG_04531
   Note: homology;annotation

5. (S)-3-Hydroxyisobutyryl-CoA hydrolase, EC 3.1.2.4
   H2O + (S)-3-Hydroxyisobutyryl-CoA => H+ + CoA + (S)-3-Hydroxyisobutyrate  (mitochondria)
   Genes: CNAG_00311
   Note: homology;annotation

6. 3-hydroxy-2-methylpropanoate:NAD+ oxidoreductase, EC 1.1.1.31
   NAD+ + (S)-3-Hydroxyisobutyrate <=> NADH + H+ + (S)-Methylmalonate semialdehyde  (mitochondria)
   Genes: CNAG_02765 or CNAG_02590

7. (S)-Methylmalonate semialdehyde:NAD+ oxidoreductase, EC 1.2.1.3
   NAD+ + H2O + (S)-Methylmalonate semialdehyde => NADH + Methylmalonate + 2 H+  (mitochondria)
   Genes: CNAG_06010 or CNAG_06018 or CNAG_01078 or CNAG_00735 or CNAG_05113 or CNAG_06628
   Note: homology;annotation

8. L-3-amino-isobutanoate:2-oxoglutarate aminotransferase, EC 2.6.1.22
   L-3-Aminoisobutanoate + 2-Oxoglutarate <=> L-Glutamate + (S)-Methylmalonate semialdehyde  (mitochondria)
   Genes: CNAG_02366 or CNAG_01076
   Note: homology;annotation

9. L-Leucine:2-oxoglutarate aminotransferase, EC 2.6.1.6, 2.6.1.42, 2.6.1.67
   L-Leucine + 2-Oxoglutarate <=> L-Glutamate + 4-Methyl-2-oxopentanoate  (mitochondria)
   Genes: CNAG_05664 or CNAG_06370
   Note: homology;annotation

10. L-Valine:2-oxoglutarate aminotransferase, EC 2.6.1.6, 2.6.1.42
   L-Valine + 2-Oxoglutarate <=> L-Glutamate + 3-Methyl-2-oxobutanoic acid  (mitochondria)
   Genes: CNAG_05664 or CNAG_06370
   Note: homology;annotation

11. L-Isoleucine:2-oxoglutarate aminotransferase, EC 2.6.1.42
   L-Isoleucine + 2-Oxoglutarate <=> L-Glutamate + (S)-3-Methyl-2-oxopentanoic acid  (mitochondria)
   Genes: CNAG_05664 or CNAG_06370
   Note: homology;annotation

12. rxn07434, EC 1.2.4.4
   Thiamin diphosphate + H+ + (S)-3-Methyl-2-oxopentanoic acid => CO2 + 2-Methyl-1-hydroxybutyl-ThPP  (mitochondria)
   Genes: CNAG_00397 or CNAG_02284
   Note: homology;annotation

13. rxn07435, EC 1.2.4.4
   Enzyme N6-(lipoyl)lysine + 2-Methyl-1-hydroxybutyl-ThPP => Thiamin diphosphate + [Dihydrolipoyllysine-residue (2-methylpropanoyl)transferase] S-(2-methylbutanoyl)dihydrolipoyllysine  (mitochondria)
   Genes: CNAG_00397 or CNAG_02284
   Note: homology;annotation

14. rxn07430, EC 1.2.4.4
   Thiamin diphosphate + H+ + 3-Methyl-2-oxobutanoic acid => CO2 + 2-Methyl-1-hydroxypropyl-ThPP  (mitochondria)
   Genes: CNAG_00397 or CNAG_02284
   Note: homology;annotation

15. rxn07431, EC 1.2.4.4
   Enzyme N6-(lipoyl)lysine + 2-Methyl-1-hydroxypropyl-ThPP => Thiamin diphosphate + [Dihydrolipoyllysine-residue (2-methylpropanoyl)transferase] S-(2-methylpropanoyl)dihydrolipoyllysine  (mitochondria)
   Genes: CNAG_00397 or CNAG_02284
   Note: homology;annotation

16. rxn07432, EC 1.2.4.4
   Thiamin diphosphate + H+ + 4-Methyl-2-oxopentanoate => CO2 + 3-Methyl-1-hydroxybutyl-ThPP  (mitochondria)
   Genes: CNAG_00397 or CNAG_02284
   Note: homology;annotation

17. rxn07433, EC 1.2.4.4
   Enzyme N6-(lipoyl)lysine + 3-Methyl-1-hydroxybutyl-ThPP => Thiamin diphosphate + [Dihydrolipoyllysine-residue (2-methylpropanoyl)transferase] S-(3-methylbutanoyl)dihydrolipoyllysine  (mitochondria)
   Genes: CNAG_00397 or CNAG_02284
   Note: homology;annotation

18. 3-methylbutanoyl-CoA:enzyme N6-(dihydrolipoyl)lysine S-(3-methylbutanoyl)transferase, EC 2.3.1.168
   CoA + [Dihydrolipoyllysine-residue (2-methylpropanoyl)transferase] S-(3-methylbutanoyl)dihydrolipoyllysine => Enzyme N6-(dihydrolipoyl)lysine + 3-Methylbutanoyl-CoA  (mitochondria)
   Genes: CNAG_00484
   Note: homology;annotation

19. 3-methylbutanoyl-CoA:electron-transfer flavoprotein 2,3-oxidoreductase, EC 1.3.8.4, 1.3.8.7
   H+ + FAD + 3-Methylbutanoyl-CoA => FADH2 + 3-Methylcrotonyl-CoA  (mitochondria)
   Genes: CNAG_02562 or CNAG_00452 or CNAG_04688
   Note: homology;annotation

20. 3-hydroxyisovaleryl-CoA hydro-lyase, EC 4.2.1.17
   3-Hydroxyisovaleryl-CoA <=> H2O + 3-Methylcrotonyl-CoA  (mitochondria)
   Genes: CNAG_04531
   Note: homology;annotation

21. 3-Methylcrotonoyl-CoA:carbon-dioxide ligase (ADP-forming), EC 6.4.1.4
   HCO3- + ATP + 3-Methylcrotonyl-CoA => Orthophosphate + H+ + ADP + 3-Methylglutaconyl-CoA  (mitochondria)
   Genes: CNAG_01680 or CNAG_01671
   Note: homology;annotation

22. (S)-3-Hydroxy-3-methylglutaryl-CoA hydro-lyase (trans-3-methylglutaconyl-CoA-forming), EC 4.2.1.18
   (S)-3-Hydroxy-3-methylglutaryl-CoA <=> H2O + 3-Methylglutaconyl-CoA  (mitochondria)
   Genes: CNAG_00371
   Note: homology;annotation

23. enzyme N6-(dihydrolipoyl)lysine:NAD+ oxidoreductase, EC 1.8.1.4
   NAD+ + Enzyme N6-(dihydrolipoyl)lysine <=> NADH + H+ + Enzyme N6-(lipoyl)lysine  (mitochondria)
   Genes: CNAG_07004
   Note: homology;annotation

24. 2-methylpropanoyl-CoA:enzyme N6-(dihydrolipoyl)lysine S-(2-methylpropanoyl)transferase, EC 2.3.1.168
   Enzyme N6-(dihydrolipoyl)lysine + 2-Methylpropanoyl-CoA <=> CoA + [Dihydrolipoyllysine-residue (2-methylpropanoyl)transferase] S-(2-methylpropanoyl)dihydrolipoyllysine  (mitochondria)
   Genes: CNAG_00484
   Note: homology;annotation

25. (S)-2-methylbutanoyl-CoA:enzyme N6-(dihydrolipoyl)lysine S-(2-methylbutanoyl)transferase, EC 2.3.1.168
   CoA + [Dihydrolipoyllysine-residue (2-methylpropanoyl)transferase] S-(2-methylbutanoyl)dihydrolipoyllysine => Enzyme N6-(dihydrolipoyl)lysine + (S)-2-Methylbutanoyl-CoA  (mitochondria)
   Genes: CNAG_00484
   Note: homology;annotation

26. 2-methylpropanoyl-CoA:(acceptor) 2,3-oxidoreductase, EC 1.3.8.1, 1.3.8.5, 1.3.8.7, 1.3.99.-
   Acceptor + 2-Methylpropanoyl-CoA <=> Reduced acceptor + 2-Methylprop-2-enoyl-CoA  (peroxisome)
   Genes: CNAG_06431 or CNAG_02562 or CNAG_04688
   Note: homology;annotation

27. (S)-2-methylbutanoyl-CoA:acceptor 2,3-oxidoreductase, EC 1.3.8.1, 1.3.8.5, 1.3.8.7
   Acceptor + (S)-2-Methylbutanoyl-CoA <=> Reduced acceptor + 2-Methylbut-2-enoyl-CoA  (peroxisome)
   Genes: CNAG_06431 or CNAG_02562 or CNAG_04688
   Note: homology;annotation

28. L-Leucine:2-oxoglutarate aminotransferase, EC 2.6.1.6, 2.6.1.42, 2.6.1.67
   L-Leucine + 2-Oxoglutarate <=> L-Glutamate + 4-Methyl-2-oxopentanoate  (cytoplasm)
   Genes: CNAG_05664 or CNAG_06370
   Note: homology;annotation

29. L-Valine:2-oxoglutarate aminotransferase, EC 2.6.1.6, 2.6.1.42
   L-Valine + 2-Oxoglutarate <=> L-Glutamate + 3-Methyl-2-oxobutanoic acid  (cytoplasm)
   Genes: CNAG_05664 or CNAG_06370
   Note: homology;annotation

30. L-Isoleucine:2-oxoglutarate aminotransferase, EC 2.6.1.42
   L-Isoleucine + 2-Oxoglutarate <=> L-Glutamate + (S)-3-Methyl-2-oxopentanoic acid  (cytoplasm)
   Genes: CNAG_05664 or CNAG_06370
   Note: homology;annotation

31. (2S,3S)-3-hydroxy-2-methylbutanoyl-CoA:NAD+ oxidoreductase, EC 1.1.1.35, 1.1.1.178
   NAD+ + (2S,3S)-3-Hydroxy-2-methylbutanoyl-CoA <=> NADH + H+ + 2-Methylacetoacetyl-CoA  (cytoplasm)
   Genes: CNAG_04553 or CNAG_05378 or CNAG_04308 or CNAG_00861
   Note: homology;annotation

32. acetyl-CoA:propanoyl-CoA 2-C-acetyltransferase;, EC 2.3.1.9, 2.3.1.16
   Propanoyl-CoA + Acetyl-CoA <=> CoA + 2-Methylacetoacetyl-CoA  (cytoplasm)
   Genes: CNAG_00490 or CNAG_00524
   Note: homology;annotation

33. (2S,3S)-3-hydroxy-2-methylbutanoyl-CoA:NAD+ oxidoreductase, EC 1.1.1.35, 1.1.1.178
   NAD+ + (2S,3S)-3-Hydroxy-2-methylbutanoyl-CoA <=> NADH + H+ + 2-Methylacetoacetyl-CoA  (mitochondria)
   Genes: CNAG_04553 or CNAG_05378 or CNAG_04308 or CNAG_00861
   Note: homology;annotation

34. acetyl-CoA:propanoyl-CoA 2-C-acetyltransferase;, EC 2.3.1.9, 2.3.1.16
   Propanoyl-CoA + Acetyl-CoA <=> CoA + 2-Methylacetoacetyl-CoA  (mitochondria)
   Genes: CNAG_00490 or CNAG_00524
   Note: homology;annotation

35. (2S,3S)-3-hydroxy-2-methylbutanoyl-CoA:NAD+ oxidoreductase, EC 1.1.1.35, 1.1.1.178
   NAD+ + (2S,3S)-3-Hydroxy-2-methylbutanoyl-CoA <=> NADH + H+ + 2-Methylacetoacetyl-CoA  (nucleus)
   Genes: CNAG_04553 or CNAG_05378 or CNAG_04308 or CNAG_00861
   Note: homology;annotation

36. (S)-3-hydroxy-3-methylglutaryl-CoA acetoacetate-lyase (acetyl-CoA-forming), EC 4.1.3.4
   (S)-3-Hydroxy-3-methylglutaryl-CoA => Acetyl-CoA + Acetoacetate  (mitochondria)
   Genes: CNAG_03067
   Note: homology;annotation

37. acetyl-CoA:acetyl-CoA C-acetyltransferase, EC 2.3.1.9, 2.3.1.16
   2 Acetyl-CoA <=> CoA + Acetoacetyl-CoA  (mitochondria)
   Genes: CNAG_00490 or CNAG_02918 or CNAG_00524
   Note: homology;annotation

38. succinyl-CoA:acetoacetate CoA-transferase, EC 2.8.3.5
   Succinyl-CoA + Acetoacetate <=> Succinate + Acetoacetyl-CoA  (mitochondria)
   Genes: CNAG_05031
   Note: homology;annotation

39. 3-hydroxy-2-methylpropanoate:NAD+ oxidoreductase, EC 1.1.1.31
   NAD+ + (S)-3-Hydroxyisobutyrate <=> NADH + H+ + (S)-Methylmalonate semialdehyde  (cytoplasm)
   Genes: CNAG_02765 or CNAG_02590

40. (S)-Methylmalonate semialdehyde:NAD+ oxidoreductase, EC 1.2.1.3
   NAD+ + H2O + (S)-Methylmalonate semialdehyde => NADH + Methylmalonate + 2 H+  (cytoplasm)
   Genes: CNAG_06010 or CNAG_06018 or CNAG_01078 or CNAG_00735 or CNAG_05113 or CNAG_06628
   Note: homology;annotation

41. methylmalonate:CoA ligase (AMP-forming), EC 6.2.1.-
   Methylmalonate + CoA + ATP => H+ + Diphosphate + AMP + (R)-Methylmalonyl-CoA  (cytoplasm)
   Genes: CNAG_01836
   Note: homology;annotation

42. 3-methylbutanoyl-CoA:electron-transfer flavoprotein 2,3-oxidoreductase, EC 1.3.8.4, 1.3.8.7
   H+ + FAD + 3-Methylbutanoyl-CoA => FADH2 + 3-Methylcrotonyl-CoA  (peroxisome)
   Genes: CNAG_02562 or CNAG_00452 or CNAG_04688
   Note: homology;annotation

43. Acetoacetate:CoA ligase (AMP-forming), EC 6.2.1.16
   CoA + ATP + Acetoacetate => H+ + Diphosphate + AMP + Acetoacetyl-CoA  (cytoplasm)
   Genes: CNAG_02045
   Note: homology;annotation

44. acetyl-CoA:acetoacetyl-CoA C-acetyltransferase (thioester-hydrolysing, carboxymethyl-forming), EC 2.3.3.10
   H2O + Acetyl-CoA + Acetoacetyl-CoA => H+ + CoA + (S)-3-Hydroxy-3-methylglutaryl-CoA  (cytoplasm)
   Genes: CNAG_03311 or CNAG_02896
   Note: homology;annotation;merlin

45. (S)-3-Hydroxy-3-methylglutaryl-CoA hydro-lyase (trans-3-methylglutaconyl-CoA-forming), EC 4.2.1.18
   (S)-3-Hydroxy-3-methylglutaryl-CoA <=> H2O + 3-Methylglutaconyl-CoA  (cytoplasm)
   Genes: CNAG_00371
   Note: homology;annotation

46. acetyl-CoA:acetyl-CoA C-acetyltransferase, EC 2.3.1.9, 2.3.1.16
   2 Acetyl-CoA <=> CoA + Acetoacetyl-CoA  (cytoplasm)
   Genes: CNAG_00490 or CNAG_02918 or CNAG_00524
   Note: homology;annotation

47. 2-Methyl-3-oxopropanoate:NAD+ oxidoreductase (CoA-propanoylating), EC 1.2.1.27
   NAD+ + CoA + 2-Methyl-3-oxopropanoate => Propanoyl-CoA + NADH + CO2  (mitochondria)
   Genes: CNAG_01075 or CNAG_04351
   Note: homology;annotation

48. propanoyl-CoA:carbon-dioxide ligase (ADP-forming), EC 6.4.1.3
   Propanoyl-CoA + HCO3- + ATP <=> Orthophosphate + H+ + ADP + (S)-Methylmalonyl-CoA  (mitochondria)
   Genes: CNAG_01680

49. (S)-3-Hydroxy-3-methylglutaryl-CoA hydro-lyase (trans-3-methylglutaconyl-CoA-forming), EC 4.2.1.18
   (S)-3-Hydroxy-3-methylglutaryl-CoA <=> H2O + 3-Methylglutaconyl-CoA  (nucleus)
   Genes: CNAG_00371
   Note: homology;annotation